Protein homeostasis > ubiquitin-proteasome system > ubiquitin-fold protein deconjugation > ubiquitin deconjugation > UCH deubiquitinase activities > deubiquitinase (UCH3)
Hordeum vulgare, MapMan bin assignment (PLAZA 5.0)

Identifier: 19.2.3.1.3.2
Parent bin: Protein homeostasis > ubiquitin-proteasome system > ubiquitin-fold protein deconjugation > ubiquitin deconjugation > UCH deubiquitinase activities

Genes assigned to this bin (3):
- Horvu_MOREX_2H01G569600
- Horvu_MOREX_2H01G733000
- Horvu_MOREX_6H01G369000
